A KEGG organism pathway
Organism: Ruminococcus albus (Prokaryotes > Bacteria > Clostridia > Ruminococcus)
Derived from the reference map by orthology, which does not show that the pathway is active here.

[Reactions]
Hexadecanoic acid <=> Palmitoyl-CoA. ATP + Hexadecanoic acid + CoA <=> AMP + Palmitoyl-CoA + Diphosphate (R01280, EC 6.2.1.3). Catalysed by long-chain-fatty-acid---CoA ligase: Rumal_1159, Rumal_2742.
Primary alcohol <=> Aldehyde. Primary alcohol + NAD+ <=> Aldehyde + NADH + H+ (R00623, EC 1.1.1.1). Catalysed by acetaldehyde dehydrogenase / alcohol dehydrogenase: Rumal_3178, Rumal_3401.

[Compounds on the reference map, across all species]
CoA; Acetyl-CoA; Aldehyde; Butanoyl-CoA; Palmitoyl-CoA; Fatty acid; Primary alcohol; Acyl-carrier protein; Hexadecanoic acid; Acetoacetyl-CoA; Reduced rubredoxin; Oxidized rubredoxin; Glutarate; Hexadecanal; Glutaryl-CoA; Long-chain fatty acid; 1-Hexadecanol; Crotonoyl-CoA; (S)-3-Hydroxybutanoyl-CoA; Alkane; Lauroyl-CoA; Octanoyl-CoA; Tetradecanoyl-CoA; L-Palmitoylcarnitine; 2-trans-Dodecenoyl-CoA; omega-Hydroxy fatty acid; (R)-3-Hydroxybutanoyl-CoA; alpha-Hydroxy fatty acid; (S)-3-Hydroxyhexadecanoyl-CoA; 3-Oxopalmitoyl-CoA; (S)-3-Hydroxytetradecanoyl-CoA; 3-Oxotetradecanoyl-CoA; (S)-3-Hydroxydodecanoyl-CoA; 3-Oxododecanoyl-CoA; (S)-Hydroxydecanoyl-CoA; 3-Oxodecanoyl-CoA; (S)-3-Hydroxyoctanoyl-CoA; 3-Oxooctanoyl-CoA; (S)-Hydroxyhexanoyl-CoA; 3-Oxohexanoyl-CoA; Hexanoyl-CoA; trans-Hex-2-enoyl-CoA; trans-Hexadec-2-enoyl-CoA; trans-Tetradec-2-enoyl-CoA; Decanoyl-CoA; trans-Dec-2-enoyl-CoA; trans-Oct-2-enoyl-CoA; trans,cis-Lauro-2,6-dienoyl-CoA; cis,cis-3,6-Dodecadienoyl-CoA; Long-chain acyl-[acyl-carrier protein]

This pathway is Fatty acid degradation - Ruminococcus albus.
KEGG pathway ral00071
Class: Metabolism > Lipid metabolism

[Modules complete in this genome]
beta-Oxidation, acyl-CoA synthesis (M00086)

[Related pathways]
Citrate cycle (TCA cycle); Fatty acid biosynthesis; Glycerolipid metabolism; Glyoxylate and dicarboxylate metabolism; Butanoate metabolism
